Purine nucleoside salvage in Callipepla squamata

Class: Purine metabolism. Proteins placed by automatic annotation (unreviewed entries).

Member: purine-nucleoside phosphorylase (EC 2.4.2.1). Genes: ASZ78_016400 (A0A226MPK3)
  inosine + phosphate = alpha-D-ribose 1-phosphate + hypoxanthine [RHEA:27646]
  guanosine + phosphate = alpha-D-ribose 1-phosphate + guanine [RHEA:13233]
  2'-deoxyguanosine + phosphate = 2-deoxy-alpha-D-ribose 1-phosphate + guanine [RHEA:27738]
  2'-deoxyinosine + phosphate = 2-deoxy-alpha-D-ribose 1-phosphate + hypoxanthine [RHEA:27750]
